MapMan bin: Protein homeostasis > proteolysis > serine-type peptidase activities > S33-class prolyl aminopeptidase families > prolyl aminopeptidase (PAP1)
Species: Glycine max
Database: MapMan bin assignment (MapMan store resource 533)
Identifier: 19.4.2.11.1
Parent bin: Protein homeostasis > proteolysis > serine-type peptidase activities > S33-class prolyl aminopeptidase families

Genes assigned to this bin (1):
- LOC100793450 (proline iminopeptidase)
